A KEGG organism pathway
Organism: Bifidobacterium angulatum (Prokaryotes > Bacteria > Actinomycetota > Bifidobacterium)
Derived from the reference map by orthology, which does not show that the pathway is active here.

[Genes]
* BBAG_0883: ATP-dependent DNA helicase PcrA [K03657; EC 5.6.2.4]
* BBAG_1227: DNA helicase [K03657; EC 5.6.2.4]
* BBAG_0394: putative DNA helicase [K03657; EC 5.6.2.4]
* BBAG_1218: exodeoxyribonuclease VII large subunit [K03601; EC 3.1.11.6]
* BBAG_1219: exodeoxyribonuclease VII small subunit [K03602; EC 3.1.11.6]
* BBAG_0075: single-strand DNA-binding protein [K03111]
* BBAG_0367: conserved hypothetical protein [K03111]
* BBAG_0543: DNA polymerase III alpha subunit [K02337; EC 2.7.7.7]
* BBAG_0002: DNA polymerase III beta subunit [K02338; EC 2.7.7.7]
* BBAG_1370: DNA polymerase III gamma and tau subunits [K02343; EC 2.7.7.7]
* BBAG_0796: DNA polymerase III delta subunit [K02340; EC 2.7.7.7]
* BBAG_0269: DNA polymerase III delta' subunit [K02341; EC 2.7.7.7]
* BBAG_1273: putative exonuclease [K02342; EC 2.7.7.7]
* BBAG_1128: DNA ligase [K01972; EC 6.5.1.2]

This pathway is Mismatch repair - Bifidobacterium angulatum.
KEGG pathway bang03430
Class: Genetic Information Processing > Replication and repair
